Protein homeostasis > ubiquitin-proteasome system > N-degron pathways > Pro/N-degron pathway > GID ubiquitination complex > N-recognin component GID4/GID10
Anthoceros agrestis, MapMan bin assignment (PLAZA 5.0)

Identifier: 19.2.1.3.1.4
Parent bin: Protein homeostasis > ubiquitin-proteasome system > N-degron pathways > Pro/N-degron pathway > GID ubiquitination complex

Genes assigned to this bin (1):
- AagrBONN_evm.TU.Sc2ySwM_117.2668
